Organism: Spirodela polyrhiza
Source: MapMan bin assignment (PLAZA 5.0)

Genes assigned to this bin (2):
- Spipo0G0043900
- Spipo6G0012000

MapMan bin: Protein biosynthesis > translation elongation > eEF1 aminoacyl-tRNA binding factor activity > eEF1B eEF1A-GDP-recycling complex > component eEF1B-beta/-delta
Identifier: 17.5.1.2.1
Parent bin: Protein biosynthesis > translation elongation > eEF1 aminoacyl-tRNA binding factor activity > eEF1B eEF1A-GDP-recycling complex
